EMBL GEMs Hyunsoonleella jejuensis DSM 21035: Transport, Outer Membrane Porin
Organism: Hyunsoonleella jejuensis DSM 21035
55 reactions and 4 genes.
The model file names no subsystems; reactions are grouped by the subsystem or pathway that their identifiers have in BiGG, VMH, KEGG or MetaCyc, so a group may be only a fragment of its pathway.

1. Acetate transport via diffusion (extracellular to periplasm) (ACtex)
   Acetate [extracellular space] <-> Acetate [periplasm]
   Genes: WP_092575080.1 or WP_092575370.1

2. L-asparagine transport via diffusion (extracellular to periplasm) (ASNtex)
   L-Asparagine [extracellular space] <-> L-Asparagine [periplasm]

3. Arsenite transport via diffusion (extracellular to periplasm) (ASO3tex)
   Arsenite [extracellular space] <-> Arsenite [periplasm]

4. Butyrate transport via diffusion (extracellular to periplasm) (BUTtex)
   Butyrate (n-C4:0) [extracellular space] <-> Butyrate (n-C4:0) [periplasm]
   Genes: WP_092575080.1 or WP_092575370.1

5. Calcium (Ca+2) transport via diffusion (extracellular to periplasm) (CA2tex), EC 3.6.3.8
   Calcium [extracellular space] <-> Calcium [periplasm]
   Genes: WP_092575080.1 or WP_092575370.1

6. Cadmium (Cd+2) transport via diffusion (extracellular to periplasm) (CD2tex)
   Cadmium [extracellular space] <-> Cadmium [periplasm]
   Genes: WP_092575080.1 or WP_092575370.1

7. L-Cysteinylglycine transport via diffusion (extracellular to periplasm) (CGLYtex)
   Cys-Gly [extracellular space] <-> Cys-Gly [periplasm]

8. Chloride (Cl-1) transport via diffusion (extracellular to periplasm) (CLtex)
   Chloride [extracellular space] <-> Chloride [periplasm]
   Genes: WP_092575080.1 or WP_092575370.1

9. CO2 transport via diffusion (extracellular to periplasm) (CO2tex)
   CO2 [extracellular space] <-> CO2 [periplasm]
   Genes: WP_092575080.1 or WP_092575370.1

10. Cobalt (Co+2) transport via diffusion (extracellular to periplasm) (COBALT2tex)
   Co2+ [extracellular space] <-> Co2+ [periplasm]
   Genes: WP_092575080.1 or WP_092575370.1

11. Copper (Cu+2) transport via diffusion (extracellular to periplasm) (CU2tex)
   Cu2+ [extracellular space] <-> Cu2+ [periplasm]
   Genes: WP_092575080.1 or WP_092575370.1

12. D-arabinose transport via diffusion (extracellular to periplasm) (DARBtex)
   D Arabinose [extracellular space] <-> D Arabinose [periplasm]
   Genes: WP_092573913.1

13. Ethanol transport via diffusion (extracellular to periplasm) (ETOHtex)
   Ethanol [extracellular space] <-> Ethanol [periplasm]
   Genes: WP_092575080.1 or WP_092575370.1

14. Iron (II) transport via diffusion (extracellular to periplasm) (FE2tex)
   Fe2+ [extracellular space] <-> Fe2+ [periplasm]
   Genes: WP_092575080.1 or WP_092575370.1

15. Formate transport via diffusion (extracellular to periplasm) (FORtex)
   Formate [extracellular space] <-> Formate [periplasm]
   Genes: WP_092575080.1 or WP_092575370.1

16. D-glucose 1-phosphate transport via diffusion (G1Ptex)
   D-Glucose 1-phosphate [extracellular space] <-> D-Glucose 1-phosphate [periplasm]

17. Glycero-3-phosphoethanolamine transport via diffusion (extracellular to periplasm) (G3PEtex)
   Sn-Glycero-3-phosphoethanolamine [extracellular space] <-> Sn-Glycero-3-phosphoethanolamine [periplasm]

18. D-galactose 1-phosphate transport via diffusion (extracellular to periplasm) (GAL1Ptex)
   Alpha-D-Galactose 1-phosphate [extracellular space] <-> Alpha-D-Galactose 1-phosphate [periplasm]

19. L-galactonate transport via diffusion (extracellular to periplasm) (GALCTNLtex)
   L-Galactonate [extracellular space] <-> L-Galactonate [periplasm]

20. D-galactose transport via diffusion (extracellular to periplasm) (GALtex)
   D-Galactose [extracellular space] <-> D-Galactose [periplasm]

21. D-galacturonate transport via diffusion (extracellular to periplasm) (GALURtex)
   D-Galacturonate [extracellular space] <-> D-Galacturonate [periplasm]
   Genes: WP_092575080.1 or WP_092575370.1

22. D-gluconate transport via diffusion (extracellular to periplasm) (GLCNtex)
   D-Gluconate [extracellular space] <-> D-Gluconate [periplasm]

23. Glucose transport via diffusion (extracellular to periplasm) (GLCtex)
   D-Glucose [extracellular space] <-> D-Glucose [periplasm]

24. D-glucuronat transport via diffusion (extracellular to periplasm) (GLCURtex)
   D-Glucuronate [extracellular space] <-> D-Glucuronate [periplasm]
   Genes: WP_092575080.1 or WP_092575370.1

25. L-glutamine transport via diffusion (extracellular to periplasm) (GLNtex)
   L-Glutamine [extracellular space] <-> L-Glutamine [periplasm]

26. Glycerol transport via diffusion (extracellular to periplasm) (GLYCtex)
   Glycerol [extracellular space] <-> Glycerol [periplasm]
   Genes: WP_092575080.1 or WP_092575370.1

27. Glutathione transport via diffusion (extracellular to periplasm) (GTHRDtex)
   Reduced glutathione [extracellular space] <-> Reduced glutathione [periplasm]

28. H2O transport via diffusion (extracellular to periplasm) (H2Otex)
   H2O [extracellular space] <-> H2O [periplasm]
   Genes: WP_092574306.1 or WP_092575080.1 or WP_092575370.1 (can also be spontaneous)

29. H2s transport via diffusion (extracellular to periplasm) (H2Stex)
   Hydrogen sulfide [extracellular space] <-> Hydrogen sulfide [periplasm]

30. Hydrogen transport via diffusion (extracellular to periplasm) (H2tex)
   H2 [extracellular space] <-> H2 [periplasm]
   Genes: WP_092575080.1 or WP_092575370.1

31. Proton transport via diffusion (extracellular to periplasm) (Htex)
   H+ [extracellular space] <-> H+ [periplasm]
   Genes: WP_092575080.1 or WP_092575370.1

32. Hypoxanthine transport via diffusion (extracellular to periplasm) (HYXNtex)
   Hypoxanthine [extracellular space] <-> Hypoxanthine [periplasm]
   Genes: WP_092575080.1 or WP_092575370.1

33. L-isoleucine transport via diffusion (extracellular to periplasm) (ILEtex)
   L-Isoleucine [extracellular space] <-> L-Isoleucine [periplasm]
   Genes: WP_092575080.1 or WP_092575370.1

34. Inositol transport via diffusion (extracellular to periplasm) (INSTtex)
   Myo-Inositol [extracellular space] <-> Myo-Inositol [periplasm]

35. Potassium transport via diffusion (extracellular to periplasm) (Ktex)
   Potassium [extracellular space] <-> Potassium [periplasm]
   Genes: WP_092575080.1 or WP_092575370.1

36. L-alanyl-D-glutamate transport via diffusion (extracellular to periplasm) (LALADGLUtex)
   L-alanine-D-glutamate [extracellular space] <-> L-alanine-D-glutamate [periplasm]

37. Lactose transport via diffusion (extracellular to periplasm) (LCTStex)
   Lactose [extracellular space] <-> Lactose [periplasm]

38. L-leucine transport via diffusion (extracellular to periplasm) (LEUtex)
   L-Leucine [extracellular space] <-> L-Leucine [periplasm]
   Genes: WP_092575080.1 or WP_092575370.1

39. Melibiose transport via diffusion (extracellular to periplasm) (MELIBtex)
   Melibiose [extracellular space] <-> Melibiose [periplasm]

40. Methanol transport via diffusion (extracellular to periplasm) (MEOHtex)
   Methanol [extracellular space] <-> Methanol [periplasm]
   Genes: WP_092575080.1 or WP_092575370.1

41. Magnesium (Mg+2) transport via diffusion (extracellular to periplasm) (MG2tex)
   Magnesium [extracellular space] <-> Magnesium [periplasm]
   Genes: WP_092575080.1 or WP_092575370.1

42. Manganese (Mn+2) transport via diffusion (extracellular to periplasm) (MNtex)
   Mn2+ [extracellular space] <-> Mn2+ [periplasm]
   Genes: WP_092575080.1 or WP_092575370.1

43. Sodium transport via diffusion (extracellular to periplasm) (NAtex)
   Sodium [extracellular space] <-> Sodium [periplasm]
   Genes: WP_092575080.1 or WP_092575370.1

44. Ammonia transport via diffusion (extracellular to periplasm) (NH4tex)
   Ammonium [extracellular space] <-> Ammonium [periplasm]
   Genes: WP_092575080.1 or WP_092575370.1 (can also be spontaneous)

45. Nickel transport via diffusion (extracellular to periplasm) (NI2tex)
   Nickel [extracellular space] <-> Nickel [periplasm]
   Genes: WP_092575080.1 or WP_092575370.1

46. Nitrite transport via diffusion (extracellular to periplasm) (NO2tex)
   Nitrite [extracellular space] <-> Nitrite [periplasm]
   Genes: WP_092575080.1 or WP_092575370.1

47. Nitrate transport via diffusion (extracellular to periplasm) (NO3tex)
   Nitrate [extracellular space] <-> Nitrate [periplasm]
   Genes: WP_092575080.1 or WP_092575370.1

48. Phosphate transport via diffusion (extracellular to periplasm) (PItex)
   Phosphate [extracellular space] <-> Phosphate [periplasm]
   Genes: WP_092575080.1 or WP_092575370.1

49. Propionate transport via diffusion (PPAtex)
   Propionate (n-C3:0) [extracellular space] <-> Propionate (n-C3:0) [periplasm]
   Genes: WP_092575080.1 or WP_092575370.1

50. Pyruvate transport via diffusion (extracellular to periplasm) (PYRtex)
   Pyruvate [extracellular space] <-> Pyruvate [periplasm]
   Genes: WP_092575080.1 or WP_092575370.1

51. L-rhamnose transport via diffusion (extracellular to periplasm) (RMNtex)
   L-Rhamnose [extracellular space] <-> L-Rhamnose [periplasm]

52. Sulfite transport via diffusion (extracellular to periplasm) (SO3tex)
   Sulfite [extracellular space] <-> Sulfite [periplasm]
   Genes: WP_092575080.1 or WP_092575370.1

53. Sulfate transport via diffusion (extracellular to periplasm) (SO4tex)
   Sulfate [extracellular space] <-> Sulfate [periplasm]
   Genes: WP_092575080.1 or WP_092575370.1

54. D-xylose transport via diffusion (extracellular to periplasm) (XYLtex)
   D-Xylose [extracellular space] <-> D-Xylose [periplasm]

55. Zinc (Zn+2) transport via diffusion (extracellular to periplasm) (Zn2tex)
   Zinc [extracellular space] <-> Zinc [periplasm]
   Genes: WP_092575080.1 or WP_092575370.1

Genes: WP_092575080.1, WP_092575370.1, WP_092573913.1, WP_092574306.1